Tp5g06020 targets
Thellungiella parvula, PlantRegMap

Method: promoter motif matches that lie in conserved elements or pass the FunTFBS conservation filter

Targets with a functional binding site (FunTFBS) (33):
Tp1g15720, Tp1g17150, Tp1g17290, Tp1g20070, Tp1g22630, Tp1g34210, Tp1g38750, Tp1g41060, Tp2g07890, Tp2g16590, Tp2g23200, Tp2g28760, Tp3g00300, Tp3g11200, Tp3g19650, Tp4g03110, Tp4g21820, Tp4g27070, Tp4g28830, Tp5g00380, Tp5g00680, Tp5g04210, Tp5g10080, Tp5g13410, Tp5g15840,
Tp5g24520, Tp5g25990, Tp6g07700, Tp6g15620, Tp6g15890, Tp6g21350, Tp6g22740, Tp6g37510

Targets with a motif in a conserved element (116):
Tp1g00460, Tp1g03690, Tp1g05350, Tp1g05360, Tp1g08160, Tp1g12610, Tp1g15370, Tp1g15980, Tp1g17630, Tp1g18300, Tp1g27620, Tp1g31990, Tp1g34440, Tp1g35620, Tp1g37370, Tp1g37510, Tp1g38440, Tp2g04680, Tp2g04800, Tp2g05000, Tp2g08900, Tp2g09290, Tp2g10560, Tp2g11260, Tp2g13940,
Tp2g15510, Tp2g15520, Tp2g17320, Tp2g22470, Tp2g23530, Tp2g24290, Tp2g25240, Tp2g26810, Tp2g29750, Tp2g30360, Tp3g00170, Tp3g00240, Tp3g02780, Tp3g04500, Tp3g04510, Tp3g06430, Tp3g06440, Tp3g07200, Tp3g10210, Tp3g11130, Tp3g15390, Tp3g16040, Tp3g16480, Tp3g20170, Tp3g20550,
Tp3g23430, Tp3g23440, Tp3g27810, Tp3g29120, Tp3g31170, Tp4g00150, Tp4g04400, Tp4g10970, Tp4g16340, Tp4g17290, Tp4g18530, Tp4g19940, Tp4g21540, Tp4g21830, Tp4g27700, Tp4g28400, Tp5g02890, Tp5g04250, Tp5g04260, Tp5g04270, Tp5g06040, Tp5g07160, Tp5g08000, Tp5g08700, Tp5g10310,
Tp5g10890, Tp5g13670, Tp5g14500, Tp5g22470, Tp5g24610, Tp5g27870, Tp5g28930, Tp5g29170, Tp5g29450, Tp5g36020, Tp6g03300, Tp6g05620, Tp6g12300, Tp6g13560, Tp6g17070, Tp6g17470, Tp6g17480, Tp6g22580, Tp6g27350, Tp6g27950, Tp6g35510, Tp6g37600, Tp6g37640, Tp6g38190, Tp6g40150,
Tp6g40770, Tp6g40920, Tp7g10990, Tp7g18320, Tp7g19230, Tp7g21470, Tp7g23920, Tp7g24080, Tp7g25770, Tp7g26220, Tp7g27350, Tp7g27360, Tp7g28380, Tp7g28440, Tp7g31410, Tp7g37000
